L-phenylalanine degradation in Gelidibacter salicanalis

Class: Amino-acid degradation. Proteins placed by automatic annotation (unreviewed entries).

Other members. Genes: fahA (ES711_09630, A0A5C7AMA1)
